A KEGG organism pathway
Organism: Neisseria sicca (Prokaryotes > Bacteria > Betaproteobacteria > Neisseria)
Derived from the reference map by orthology, which does not show that the pathway is active here.

## Reaction sequence 1
(1) L-Aspartate => Iminoaspartate. L-Aspartate + Oxygen <=> Iminoaspartate + Hydrogen peroxide (R00481, EC 1.4.3.16). Catalysed by L-aspartate oxidase: nadB (J7445_01045).
(2) Iminoaspartate => Quinolinate. Quinolinate + 2 H2O + Orthophosphate <=> Iminoaspartate + Glycerone phosphate (R04292, EC 2.5.1.72). Catalysed by quinolinate synthase: nadA (J7445_01035).
(3) Quinolinate => Nicotinate D-ribonucleotide. Nicotinate D-ribonucleotide + Diphosphate + CO2 <=> Quinolinate + 5-Phospho-alpha-D-ribose 1-diphosphate (R03348, EC 2.4.2.19). Catalysed by nicotinate-nucleotide pyrophosphorylase (carboxylating): nadC (J7445_01025).
(4) Nicotinate D-ribonucleotide <=> Deamino-NAD+. ATP + Nicotinate D-ribonucleotide <=> Diphosphate + Deamino-NAD+ (R03005, EC 2.7.7.18). Catalysed by nicotinate-nucleotide adenylyltransferase: nadD (J7445_10275).
(5) Deamino-NAD+ => NAD+. ATP + Deamino-NAD+ + Ammonia <=> AMP + Diphosphate + NAD+ (R00189, EC 6.3.1.5). Catalysed by NAD+ synthase: nadE (J7445_03375).

## Further reactions
  Succinate semialdehyde => Succinate. Succinate semialdehyde + NAD+ + H2O <=> Succinate + NADH + H+ (R00713, EC 1.2.1.16, 1.2.1.24). Catalysed by succinate-semialdehyde dehydrogenase / glutarate-semialdehyde dehydrogenase: J7445_07345; succinate-semialdehyde dehydrogenase: J7445_02725.
  Succinate semialdehyde => Succinate. Succinate semialdehyde + NADP+ + H2O <=> Succinate + NADPH + H+ (R00714, EC 1.2.1.16, 1.2.1.79). Catalysed by succinate-semialdehyde dehydrogenase / glutarate-semialdehyde dehydrogenase: J7445_07345; succinate-semialdehyde dehydrogenase: J7445_02725.
  Nicotinate D-ribonucleotide <=> Nicotinate. Nicotinate D-ribonucleotide + Diphosphate + ADP + Orthophosphate <=> Nicotinate + 5-Phospho-alpha-D-ribose 1-diphosphate + ATP + H2O + H+ (R01724, EC 6.3.4.21). Catalysed by nicotinate phosphoribosyltransferase: pncB (J7445_06880).
  Nicotinate D-ribonucleotide => Nicotinate D-ribonucleoside. Nicotinate D-ribonucleotide + H2O <=> Nicotinate D-ribonucleoside + Orthophosphate (R03346, EC 3.1.3.5). Catalysed by 5'/3'-nucleotidase: surE (J7445_02685).
  Nicotinamide => Nicotinate. Nicotinamide + H2O <=> Nicotinate + Ammonia (R01268, EC 3.5.1.19). Catalysed by nicotinamidase/pyrazinamidase: J7445_07020, J7445_10155.
  Nicotinamide D-ribonucleotide <=> NAD+. ATP + Nicotinamide D-ribonucleotide <=> Diphosphate + NAD+ (R00137, EC 2.7.7.18). Catalysed by nicotinate-nucleotide adenylyltransferase: nadD.
  NAD+ => NADP+. ATP + NAD+ <=> ADP + NADP+ (R00104, EC 2.7.1.23). Catalysed by NAD+ kinase: J7445_06420.
  NAD+ => Nicotinamide. NAD+ + Histone N6-acetyl-L-lysine + H2O <=> Nicotinamide + Histone-L-lysine + O-Acetyl-ADP-ribose + H+ (R10633, EC 2.3.1.286). Catalysed by NAD-dependent protein deacetylase/lipoamidase: J7445_02655.
  NAD+ => Nicotinamide. NAD+ + Protein N6-acetyl-L-lysine + H2O <=> Nicotinamide + Protein lysine + O-Acetyl-ADP-ribose + H+ (R10634, EC 2.3.1.286). Catalysed by NAD-dependent protein deacetylase/lipoamidase: J7445_02655.
  NAD+ <=> NADP+. NADPH + NAD+ + H+ <=> NADP+ + NADH + H+ (R13176, EC 7.1.1.1). Catalysed by proton-translocating NAD(P)+ transhydrogenase subunit alpha: J7445_06260; proton-translocating NAD(P)+ transhydrogenase subunit beta: pntB (J7445_06275).
  Nicotinamide D-ribonucleotide => Nicotinate D-ribonucleotide. Nicotinamide D-ribonucleotide + H2O <=> Nicotinate D-ribonucleotide + Ammonia (R02322, EC 3.5.1.42). Catalysed by nicotinamide-nucleotide amidase: J7445_10530.
  Nicotinamide D-ribonucleotide => Nicotinamide-beta-riboside. Nicotinamide D-ribonucleotide + H2O <=> Nicotinamide-beta-riboside + Orthophosphate (R02323, EC 3.1.3.5). Catalysed by 5'/3'-nucleotidase: surE.

Name of this pathway: Nicotinate and nicotinamide metabolism - Neisseria sicca
KEGG pathway nsc00760
Class: Metabolism > Metabolism of cofactors and vitamins

## Modules complete in this genome
  NAD biosynthesis, aspartate => quinolinate => NAD (M00115)
